EMBL GEMs Niastella vici DJ57: genome-scale metabolic model of Niastella vici DJ57
Built automatically with CarveMe from the RefSeq genome (Machado et al. 2018, PMID 30192979).

The model has 1794 reactions, 1261 metabolites and 889 genes. Metabolites by compartment: cytosol 886, periplasm 205, extracellular space 170.
The model file names no subsystems; reactions are grouped by the subsystem or pathway that their identifiers have in BiGG, VMH, KEGG or MetaCyc, so a group may be only a fragment of its pathway.

Subsystems (reactions, genes):
- Exchange and demand reactions: 170, 0
- Glycerophospholipid metabolism: 129, 23
- Transport, Inner Membrane: 122, 57
- Cofactor and Prosthetic Group Biosynthesis: 119, 104
- Alternate Carbon Metabolism: 110, 109
- Cell Envelope Biosynthesis: 106, 45
- Nucleotide Salvage Pathway: 90, 65
- Transport, Outer Membrane Porin: 82, 4
- Transport: 65, 44
- Lipopolysaccharide Biosynthesis / Recycling: 57, 32
- Membrane Lipid Metabolism: 53, 21
- Transport, extracellular: 46, 25
- Inorganic Ion Transport and Metabolism: 32, 18
- Murein Recycling: 26, 15
- Arginine and proline metabolism: 25, 22
- Methionine Metabolism: 23, 18
- Oxidative Phosphorylation: 23, 46
- Transport, Outer Membrane: 22, 8
- Purine and Pyrimidine Biosynthesis: 22, 22
- Glycolysis / Gluconeogenesis: 22, 38
- Reactions with no subsystem: 21, 19
- Tyrosine, Tryptophan, and Phenylalanine Metabolism: 20, 26
- Valine, leucine, and isoleucine metabolism: 19, 17
- Lysine metabolism: 16, 7
- Folate Metabolism: 14, 11
- Histidine metabolism: 14, 13
- Cysteine Metabolism: 13, 18
- Threonine and Lysine Metabolism: 12, 17
- Amino acids and related molecules: 12, 9
- Murein Biosynthesis: 12, 6
- Membrane Metabolism: 11, 2
- Pentose phosphate pathway: 11, 15
- PHAs Metabolism: 10, 1
- Citric Acid Cycle: 9, 10
- Nitrogen metabolism: 9, 10
- Vitamins and Cofactor Biosynthesis: 9, 8
- Glycine and Serine Metabolism: 9, 12
- Lipids: 7, 7
- Alanine and Aspartate Metabolism: 7, 14
- 4 hydroxyphenylacetate catabolism: 6, 5
- Pyruvate metabolism: 6, 5
- Fatty acid activation: 6, 2
- Central Metabolism: 6, 10
- Xylan Metabolism: 6, 5
- NAD Metabolism: 6, 4
- Aromatic Compounds Degradation, B Ketoadipate pathway: 5, 3
- Methylglyoxal Metabolism: 5, 12
- Carbohydrates and related molecules: 5, 5
- Valine, leucine and isoleucine degradation: 5, 3
- Glutamate metabolism: 5, 6
- Glucan Metabolism: 5, 4
- Anaplerotic Reactions: 5, 8
- Nucleotides and nucleic acids: 4, 6
- Lysine biosynthesis: 4, 3
- TCA cycle: 4, 3
- Amino Acid Metabolism: 4, 3
- Glycine, serine, alanine, and threonine metabolism: 4, 3
- Aromatic Acid Breakdown: 3, 2
- Tyrosine metabolism: 3, 2
- Pentose and glucuronate interconversions: 3, 2
- Fatty Acid Degradation: 3, 4
- Riboflavin metabolism: 3, 3
- Propanoate metabolism: 3, 5
- Nucleotide Metabolism: 3, 4
- Nucleotides: 3, 3
- Sulfur metabolism: 3, 2
- Starch and sucrose metabolism: 3, 4
- Other Amino Acid Metabolism: 3, 3
- Folate biosynthesis: 3, 3
- Terpenoid backbone biosynthesis: 3, 2
- Galactose metabolism: 3, 2
- Fatty acid synthesis: 3, 2
- Mannan Metabolism: 3, 1
- Aromatic Compound degradation: 3, 1
- Coenzymes and prosthetic groups: 3, 2
- Glycerolipid metabolism: 2, 3
- Alternate Carbon and Nitrogen source, Amines and Polyamines Metabolism: 2, 1
- Butanoate metabolism: 2, 3
- Purine metabolism: 2, 2
- Polyprenyl Metabolism: 2, 1
- Fatty Acid Metabolism: 2, 1
- Energy Metabolism: 2, 1
- Respiratory chain: 2, 3
- Putative Transporters: 2, 0
- Glyoxylate and dicarboxylate metabolism: 2, 2
- Glutathione metabolism: 2, 1
- Laminarine Metabolism: 2, 3
- Fructose and mannose metabolism: 2, 3
- Biomass and maintenance functions: 2, 3
- Gluconeogenesis: 2, 2
- Respiration: 2, 3
- Benzoate degradation: 1, 1
- Urea cycle and metabolism of amino groups: 1, 1
- Carbohydrate Metabolism: 1, 1
- Pyruvate Met: 1, 1
- Thiamine metabolism: 1, 0
- IMP Biosynthesis: 1, 2
- Phenylalanine, tyrosine and tryptophan biosynthesis: 1, 2
- Urea cycle/amino group metabolism: 1, 1
- Transport, ABC system: 1, 0
- Pyrimidine metabolism: 1, 1
- UTP/CTP de novo Synthesis: 1, 1
- Phenylacetyl-CoA pathway: 1, 3
- Pyrimidine catabolism: 1, 1
- Cellulose Metabolism: 1, 1
- Methane metabolism: 1, 2
- Iron uptake and metabolism: 1, 0
- Photosynthesis: 1, 0
- Glycolysis: 1, 2
- Glyoxylate Metabolism: 1, 1
- Calvin cycle/Pentose phosphate pathway: 1, 1
- Citrate cycle (TCA cycle): 1, 1
- Fatty acid elongation: 1, 2
- Inositol phosphate metabolism: 1, 1
- 1 2 Propanediol Catabolism: 1, 1
- Inositol Metabolism: 1, 1
- Oxidoreduction of electron transfer metabolites: 1, 13
- Other: 1, 0
- Nitrite metabolism: 1, 1
- Phenylalanine metabolism: 1, 6
- Redox Metabolism: 1, 1
- Vitamin B6 metabolism: 1, 1
- Pyridoxine Metabolism: 1, 1
- Alternate Carbon source: 1, 0
- Phosphate and sulfur: 1, 2
- Lipopolysaccharide biosynthesis: 1, 1
- Cofactor and Prosthetic Group Metabolism: 1, 7
- Tryptophan metabolism: 1, 3
- UREA CYCLE: 1, 7

Biomass reaction Biomass reaction: 0.000215957 10-Formyltetrahydrofolate + 0.497466 L-Alanine + 0.000215957 S-Adenosyl-L-methionine + 0.286451 L-Arginine + 0.233442 L-Asparagine + 0.233442 L-Aspartate + 52.4155 ATP + 0.00504062 Calcium + 0.00504062 Chloride + 0.000557809 Coenzyme A + 9.68419e-05 Co2+ + 0.129292 CTP + 0.000686609 Cu2+ + 0.0886878 L-Cysteine + 0.0253397 DATP + 0.0261638 DCTP + 0.0261638 DGTP + 0.0253397 DTTP + 0.000215957 Flavin adenine dinucleotide oxidized + 0.00650293 Fe2+ + 0.00756142 Fe3+ + 0.254849 L-Glutamine + 0.254849 L-Glutamate + 0.59329 Glycine + 0.208303 GTP + 47.0666 H2O + 0.0917461 L-Histidine + 0.281354 L-Isoleucine + 0.189029 Potassium + 0.436303 L-Leucine + 0.332324 L-Lysine + 0.148832 L-Methionine + 0.00840103 Magnesium + 0.000215957 5,10-Methylenetetrahydrofolate + 0.000669178 Mn2+ + 9.68419e-05 Menaquinol 8 + 0.00177318 Nicotinamide adenine dinucleotide + 0.000432883 Nicotinamide adenine dinucleotide phosphate + 0.179414 L-Phenylalanine + 0.214074 L-Proline + 0.000215957 Pyridoxal 5'-phosphate + 0.000215957 Riboflavin + 0.208977 L-Serine + 0.004201 Sulfate + 0.000215957 5,6,7,8-Tetrahydrofolate + 0.000215957 Thiamine diphosphate + 0.245675 L-Threonine + 0.0550478 L-Tryptophan + 0.133541 L-Tyrosine + 0.0968419 Undecaprenyl-diphospho-N-acetylmuramoyl-(N-acetylglucosamine)-L-ala-D-glu-meso-2,6-diaminopimeloyl-D-ala-D-ala + 0.139553 UTP + 0.409798 L-Valine + 0.000330231 Zinc => 52.2462 ADP + 52.2462 H+ + 52.242 Phosphate + 0.749462 Diphosphate